Organism: Alkalibaculum bacchi. Proteins placed by automatic annotation (unreviewed entries).

Sub-pathway: 2-oxobutanoate from L-threonine
Step 1 of 1: threonine ammonia-lyase (EC 4.3.1.19). Genes: DES36_10536 (A0A366IA88)
  L-threonine = 2-oxobutanoate + NH4(+) [RHEA:22108]

Sub-pathway: 2-oxobutanoate from pyruvate
Step 1 of 3: (R)-citramalate synthase (EC 2.3.3.21). Genes: DES36_11226 (A0A366I564)
  pyruvate + acetyl-CoA + H2O = (3R)-citramalate + CoA + H(+) [RHEA:19045]

Sub-pathway: L-isoleucine from 2-oxobutanoate
Step 1 of 4: acetolactate synthase (EC 2.2.1.6). Genes: DES36_11227 (A0A366I5B9), DES36_10291 (A0A366IDV5), DES36_10292 (A0A366IGB4)
  2 pyruvate + H(+) = (2S)-2-acetolactate + CO2 [RHEA:25249]
Step 2 of 4: ketol-acid reductoisomerase (NADP(+)) (EC 1.1.1.86); ketol-acid reductoisomerase [NAD(P)(+)] (EC 1.1.1.383). Genes: ilvC (DES36_11228, A0A366I340)
  (2R)-2,3-dihydroxy-3-methylbutanoate + NADP(+) = (2S)-2-acetolactate + NADPH + H(+) [RHEA:22068]
  (2R,3R)-2,3-dihydroxy-3-methylpentanoate + NADP(+) = (S)-2-ethyl-2-hydroxy-3-oxobutanoate + NADPH + H(+) [RHEA:13493]
Step 3 of 4: dihydroxy-acid dehydratase (EC 4.2.1.9). Genes: ilvD (DES36_10680, A0A366IBC0)
  (2R)-2,3-dihydroxy-3-methylbutanoate = 3-methyl-2-oxobutanoate + H2O [RHEA:24809]
  (2R,3R)-2,3-dihydroxy-3-methylpentanoate = (S)-3-methyl-2-oxopentanoate + H2O [RHEA:27694]
Step 4 of 4: branched-chain-amino-acid transaminase (EC 2.6.1.42). Genes: DES36_12723 (A0A366HXM0)
  L-leucine + 2-oxoglutarate = 4-methyl-2-oxopentanoate + L-glutamate [RHEA:18321]
  L-valine + 2-oxoglutarate = 3-methyl-2-oxobutanoate + L-glutamate [RHEA:24813]
  L-isoleucine + 2-oxoglutarate = (S)-3-methyl-2-oxopentanoate + L-glutamate [RHEA:24801]

Pathway: L-isoleucine biosynthesis (amino-acid biosynthesis) in Alkalibaculum bacchi.
